Caprolactam degradation - Streptomyces stoeckheimensis
KEGG pathway ssto00930
Organism: Streptomyces stoeckheimensis (Prokaryotes > Bacteria > Actinomycetota > Streptomyces)
Derived from the reference map by orthology, which does not show that the pathway is active here.
Only part of this genome's gene assignments is listed here.
Class: Metabolism > Xenobiotics biodegradation and metabolism

## Reactions
* 5-Carboxy-2-pentenoyl-CoA => (3S)-3-Hydroxyadipyl-CoA. 5-Carboxy-2-pentenoyl-CoA + H2O <=> (3S)-3-Hydroxyadipyl-CoA (R06942, EC 4.2.1.17). Catalysed by enoyl-CoA hydratase: ACE1OC_12920.
